A KEGG organism pathway
Organism: Cellulomonas iranensis (Prokaryotes > Bacteria > Actinomycetota > Cellulomonas)
Derived from the reference map by orthology, which does not show that the pathway is active here.

Reaction sequence 1
1. Ammonia => L-Glutamine. ATP + L-Glutamate + Ammonia <=> ADP + Orthophosphate + L-Glutamine (R00253, EC 6.3.1.2). Catalysed by glutamine synthetase: LFM56_07395, glnA (LFM56_07410).
2. L-Glutamine => Carbamoyl phosphate. 2 ATP + L-Glutamine + HCO3- + H2O <=> 2 ADP + Orthophosphate + L-Glutamate + Carbamoyl phosphate (R00575, EC 6.3.5.5). Catalysed by carbamoyl-phosphate synthase large subunit: carB (LFM56_09005), LFM56_11855; carbamoyl-phosphate synthase small subunit: carA (LFM56_09010).
3. Carbamoyl phosphate => L-Citrulline. Carbamoyl phosphate + L-Ornithine <=> Orthophosphate + L-Citrulline (R01398, EC 2.1.3.3). Catalysed by ornithine carbamoyltransferase: argF (LFM56_10105).
4. L-Citrulline => N-(L-Arginino)succinate. ATP + L-Citrulline + L-Aspartate <=> AMP + Diphosphate + N-(L-Arginino)succinate (R01954, EC 6.3.4.5). Catalysed by argininosuccinate synthase: LFM56_10095.
5. N-(L-Arginino)succinate => L-Arginine. N-(L-Arginino)succinate <=> Fumarate + L-Arginine (R01086, EC 4.3.2.1). Catalysed by argininosuccinate lyase: argH (LFM56_10090).
6. L-Arginine => CO2 + Ammonia. L-Arginine + 2 H2O <=> L-Ornithine + CO2 + 2 Ammonia (R13308, EC 3.5.3.27). Catalysed by arginine dihydrolase: LFM56_14405.

Reaction sequence 2
1. L-Glutamate => N-Acetyl-L-glutamate. Acetyl-CoA + L-Glutamate <=> CoA + N-Acetyl-L-glutamate (R00259, EC 2.3.1.1). Catalysed by amino-acid N-acetyltransferase: LFM56_15675; glutamate N-acetyltransferase / amino-acid N-acetyltransferase: argJ (LFM56_10120).
2. N-Acetyl-L-glutamate => N-Acetyl-L-glutamate 5-phosphate. ATP + N-Acetyl-L-glutamate <=> ADP + N-Acetyl-L-glutamate 5-phosphate (R02649, EC 2.7.2.8). Catalysed by acetylglutamate kinase: argB (LFM56_10115).
3. N-Acetyl-L-glutamate 5-phosphate => N-Acetyl-L-glutamate 5-semialdehyde. N-Acetyl-L-glutamate 5-semialdehyde + Orthophosphate + NADP+ <=> N-Acetyl-L-glutamate 5-phosphate + NADPH + H+ (R03443, EC 1.2.1.38). Catalysed by N-acetyl-gamma-glutamyl-phosphate reductase: argC (LFM56_10125).
4. N-Acetyl-L-glutamate 5-semialdehyde => N-Acetylornithine. N-Acetylornithine + 2-Oxoglutarate <=> N-Acetyl-L-glutamate 5-semialdehyde + L-Glutamate (R02283, EC 2.6.1.11). Catalysed by acetylornithine/N-succinyldiaminopimelate aminotransferase: LFM56_10110.
5. N-Acetylornithine <=> L-Ornithine. N-Acetylornithine + L-Glutamate <=> L-Ornithine + N-Acetyl-L-glutamate (R02282, EC 2.3.1.35). Catalysed by glutamate N-acetyltransferase / amino-acid N-acetyltransferase: argJ.

Further reactions
  L-Glutamate <=> Ammonia. L-Glutamate + NAD+ + H2O <=> 2-Oxoglutarate + Ammonia + NADH + H+ (R00243, EC 1.4.1.3). Catalysed by glutamate dehydrogenase (NAD(P)+): LFM56_06035.
  L-Glutamate <=> Ammonia. L-Glutamate + NADP+ + H2O <=> 2-Oxoglutarate + Ammonia + NADPH + H+ (R00248, EC 1.4.1.3, 1.4.1.4). Catalysed by glutamate dehydrogenase (NAD(P)+): LFM56_06035; glutamate dehydrogenase (NADP+): gdhA (LFM56_03600).
  L-Glutamine => Ammonia. L-Glutamine + H2O <=> L-Glutamate + Ammonia (R00256, EC 3.5.1.2, 6.3.5.5). Catalysed by glutaminase: glsA (LFM56_03200); carbamoyl-phosphate synthase large subunit: carB, LFM56_11855; carbamoyl-phosphate synthase small subunit: carA; phosphoribosylformylglycinamidine synthase subunit PurQ / glutaminase: purQ (LFM56_03320).
  Urea <=> Urea-1-carboxylate. ATP + Urea + HCO3- <=> ADP + Orthophosphate + Urea-1-carboxylate (R00774, EC 6.3.4.6). Catalysed by urea/guanidine carboxylase: uca (LFM56_14735).
  Urea-1-carboxylate => CO2. Urea-1-carboxylate + H2O <=> 2 CO2 + 2 Ammonia (R00005, EC 3.5.1.54). Catalysed by allophanate hydrolase: atzF (LFM56_14730).
  2-Oxoglutarate => L-Glutamate. L-Alanine + 2-Oxoglutarate <=> Pyruvate + L-Glutamate (R00258, EC 2.6.1.2). Catalysed by alanine-synthesizing transaminase: LFM56_14775.
  2-Oxoglutarate => L-Glutamate. L-Aspartate + 2-Oxoglutarate <=> Oxaloacetate + L-Glutamate (R00355, EC 2.6.1.1). Catalysed by aspartate aminotransferase: LFM56_04625.

Compounds on the reference map, across all species
CO2; Ammonia; L-Glutamate; 2-Oxoglutarate; L-Aspartate; L-Arginine; L-Glutamine; L-Ornithine; Urea; Fumarate; Carbamoyl phosphate; L-Citrulline; N-Acetylornithine; N-Acetyl-L-glutamate; Urea-1-carboxylate; N-Acetyl-L-glutamate 5-semialdehyde; N-(L-Arginino)succinate; N-Acetyl-L-glutamate 5-phosphate; N-Acetyl-L-citrulline; LysW-L-glutamate; LysW-L-glutamyl 5-phosphate; LysW-L-glutamate 5-semialdehyde; LysW-L-ornithine

This pathway is Arginine biosynthesis - Cellulomonas iranensis.
KEGG pathway cira00220
Class: Metabolism > Amino acid metabolism

Modules complete in this genome
  Ornithine biosynthesis, glutamate => ornithine (M00028)
  Arginine biosynthesis, ornithine => arginine (M00844)
  Ornithine-ammonia cycle (M00978)

Related pathways
  Citrate cycle (TCA cycle); Pyrimidine metabolism; Alanine, aspartate and glutamate metabolism; Arginine and proline metabolism; D-Amino acid metabolism; Nitrogen metabolism
